Organism: Fragaria vesca
Source: MapMan bin assignment (PLAZA 5.0)

Polar (12):
FvH4_1g03770, FvH4_3g09660, FvH4_4g06850, FvH4_4g06870, FvH4_4g32450, FvH4_5g17310, FvH4_6g00660, FvH4_6g25530, FvH4_6g25540, FvH4_6g35590, FvH4_6g46320, FvH4_6g49240

Efflux transporter (7):
FvH4_6g09330 FvH4_5g26311 FvH4_1g29070 FvH4_1g10180 FvH4_5g26330 FvH4_4g32170 FvH4_5g26370

MapMan bin: Phytohormone action > auxin > transport
Identifier: 11.2.4
Parent bin: Phytohormone action > auxin
Child terms with annotated genes: Phytohormone action > auxin > transport > polar auxin transport (12); Phytohormone action > auxin > transport > auxin efflux transporter (PILS) (7)
